External stimuli response > temperature > heat response > monogalactosyldiacylglycerol lipase (HIL1)
Tripterygium wilfordii, MapMan bin assignment (PLAZA 5.0)

Identifier: 26.4.2.2
Parent bin: External stimuli response > temperature > heat response

Genes assigned to this bin (1):
- TWI09G0954
